Organism: Punica granatum
Source: MapMan bin assignment (PLAZA 5.0)

Genes assigned to this bin (1):
- PGR083G2429

MapMan bin: Protein modification > lipidation > glycophosphatidylinositol (GPI) anchor addition > GPI transamidase complex > component PIG-T
Identifier: 18.3.4.2.3
Parent bin: Protein modification > lipidation > glycophosphatidylinositol (GPI) anchor addition > GPI transamidase complex
